Glycolysis / Gluconeogenesis in Hominisplanchenecus faecis
Subsystem of 2885351.3 (emmamglass/ProbioticsAndWomensHealth), a genome-scale metabolic model of Hominisplanchenecus faecis. It holds 25 reactions and 28 genes.
The model file names no subsystems; reactions are grouped by the subsystem or pathway that their identifiers have in BiGG, VMH, KEGG or MetaCyc, so a group may be only a fragment of its pathway.
Identifiers like rum:CK1_37570 are KEGG genes, often of other species, which seem to stand in for this genome's matching genes.

1. Aldehyde Dehydrogenase, Putative (Aldh) (rxn31362_c), EC 1.2.1.3, 1.2.1.5
   Acetaldehyde + H2O + NAD ⇌ NADH + Acetate + 2 H+  (cytosol)
   Genes: rum:CK1_37570

2. 2-Phospho-D-glycerate 2,3-phosphomutase (rxn35234_c), EC 5.4.2.1, 5.4.2.11, 5.4.2.12
   3-Phosphoglycerate ⇌ 2-Phospho-D-glycerate  (cytosol)
   Genes: bhan:CGC63_10495

3. 14-3-2-protein (rxn37953_c), EC 4.2.1.11
   2-Phospho-D-glycerate ⇌ H2O + Phosphoenolpyruvate  (cytosol)
   Genes: cbol:CGC65_20735 or rto:RTO_26870

4. ATP:oxaloacetate carboxy-lyase (transphosphorylating) (rxn35519_c), EC 4.1.1.49
   ATP + Oxaloacetate ⇌ ADP + CO2 + Phosphoenolpyruvate  (cytosol)
   Genes: rho:RHOM_10160

5. ATP:pyruvate 2-O-phosphotransferase (rxn35242_c), EC 2.7.1.40
   ADP + Phosphoenolpyruvate + H+ ⇌ ATP + Pyruvate  (cytosol)
   Genes: bhan:CGC63_05635

6. pyruvate dehydrogenase E1 component alpha subunit (rxn31361_c), EC 1.2.4.1, 2.2.1.6, 4.1.1.1
   Pyruvate + TPP + H+ → CO2 + 2-Hydroxyethyl-ThPP  (cytosol)
   Genes: cso:CLS_14090 or rob:CK5_31310

7. pyruvate synthase (rxn35453_c), EC 1.2.7.-, 1.2.7.1
   2 Oxidizedferredoxin + CoA + Pyruvate ⇌ 2 Reducedferredoxin + CO2 + Acetyl-CoA + H+  (cytosol)
   Genes: bhan:CGC63_11480

8. (S)-Lactate:NAD+ oxidoreductase (rxn34240_c), EC 1.1.1.27
   L-Lactate + NAD ⇌ NADH + Pyruvate + H+  (cytosol)
   Genes: bpro:PMF13cell1_01669

9. Protein-N(pai)-phosphohistidine:sugar N(pai)-phosphotransferase (rxn06678_c), EC 2.7.1.69
   Salicin + Protein N-pros-phosphohistidine ⇌ Salicin-6P + Protein histidine  (cytosol)
   Genes: rto:RTO_30100

10. Protein-N(pai)-phosphohistidine:sugar N(pai)-phosphotransferase (rxn15363_c), EC 2.7.1.69
   Protein N-pros-phosphohistidine + ALPHA-D-GLUCOSE ⇌ Protein histidine + 6-O-phosphonato-alpha-D-glucopyranose  (cytosol)
   Genes: rto:RTO_30100

11. Protein-N(pai)-phosphohistidine:sugar N(pai)-phosphotransferase (rxn06860_c), EC 2.7.1.69
   Ursin + Protein N-pros-phosphohistidine ⇌ Arbutin-6P + Protein histidine  (cytosol)
   Genes: rto:RTO_30100

12. RXN-6182 (rxn38399_c), EC 5.3.1.9
   6-O-phosphonato-alpha-D-glucopyranose ⇌ 6-O-phosphonato-beta-D-fructofuranose  (cytosol)
   Genes: rob:CK5_12520

13. D-fructose 1,6-diphosphatase (rxn30665_c), EC 3.1.3.11
   1,6-di-O-phosphonato-beta-D-fructofuranose + H2O ⇌ Phosphate + 6-O-phosphonato-beta-D-fructofuranose  (cytosol)
   Genes: lua:D4A81_05515

14. 6-phosphofructokinase (rxn38004_c), EC 2.7.1.11
   ATP + 6-O-phosphonato-beta-D-fructofuranose ⇌ ADP + H+ + 1,6-di-O-phosphonato-beta-D-fructofuranose  (cytosol)
   Genes: blau:DQQ01_04620 or bpro:PMF13cell1_00721 or rob:CK5_35030 or blab:EYS05_01375

15. 1,6-Diphosphofructose aldolase (rxn38097_c), EC 4.1.2.13
   1,6-di-O-phosphonato-beta-D-fructofuranose ⇌ Glycerone-phosphate + Glyceraldehyde3-phosphate  (cytosol)
   Genes: rob:CK5_21960

16. Triosephosphate Isomerase (rxn33035_c), EC 5.3.1.1
   Glyceraldehyde3-phosphate ⇌ Glycerone-phosphate  (cytosol)
   Genes: rum:CK1_33950

17. 3-phosphoglyceraldehyde dehydrogenase (rxn38113_c), EC 1.2.1.12, 1.2.1.59
   NAD + Phosphate + Glyceraldehyde3-phosphate ⇌ NADH + H+ + 1,3-Bisphospho-D-glycerate  (cytosol)
   Genes: bprl:CL2_29530

18. 3-PGK (rxn38257_c), EC 2.7.2.3
   ATP + 3-Phosphoglycerate ⇌ ADP + 1,3-Bisphospho-D-glycerate  (cytosol)
   Genes: cso:CLS_28910 or dsd:GD606_04755

19. ATP:alpha-D-glucose 6-phosphotransferase (rxn38359_c), EC 2.7.1.1, 2.7.1.2
   ATP + ALPHA-D-GLUCOSE ⇌ ADP + H+ + 6-O-phosphonato-alpha-D-glucopyranose  (cytosol)
   Genes: bpro:PMF13cell1_05332 or myl:C3E77_01360

20. Phosphoglucomutase (rxn33867_c), EC 5.4.2.2, 5.4.2.5
   Glucose-1-phosphate ⇌ D-glucose-6-phosphate  (cytosol)
   Genes: blau:DQQ01_13650 or salx:SALLE_v1c03860

21. Glucose-6-Phosphate Isomerase (rxn34220_c), EC 5.1.3.15, 5.3.1.9
   D-glucose-6-phosphate ⇌ beta-D-Glucose 6-phosphate  (cytosol)
   Genes: rob:CK5_12520

22. Glucose-6-Phosphate Isomerase (rxn33486_c), EC 5.3.1.9
   beta-D-Glucose 6-phosphate ⇌ D-fructose-6-phosphate  (cytosol)
   Genes: rob:CK5_12520

23. Glucokinase (rxn33404_c), EC 2.7.1.1, 2.7.1.2
   ATP + beta-D-Glucose ⇌ ADP + H+ + beta-D-Glucose 6-phosphate  (cytosol)
   Genes: bpro:PMF13cell1_05332 or myl:C3E77_01360

24. Alpha-D-Glucose-1-Phosphate Phosphohydrolase (rxn15095_c), EC 3.1.3.10
   H2O + Glucose-1-phosphate → Phosphate + ALPHA-D-GLUCOSE  (cytosol)
   Genes: cdy:F3K33_22620

25. Aldose 1-epimerase (rxn34185_c), EC 5.1.3.3
   D-Glucose ⇌ beta-D-Glucose  (cytosol)
   Genes: hsd:SD1D_0516